# Protein homeostasis > ubiquitin-proteasome system > membrane-associated protein degradation > CDC48-NPL4-UFD1 chaperone complex > component UFD1

Organism: Zostera marina
Source: MapMan bin assignment (PLAZA 5.0)

Genes assigned to this bin (1):
- Zosma04g25440

Identifier: 19.2.4.1.2
Parent bin: Protein homeostasis > ubiquitin-proteasome system > membrane-associated protein degradation > CDC48-NPL4-UFD1 chaperone complex
